Fatty acid synthesis in Streptomyces prasinopilosus NRRL B 2711
Subsystem of EMBL GEMs Streptomyces prasinopilosus NRRL B 2711, a genome-scale metabolic model of Streptomyces prasinopilosus NRRL B 2711. It holds 3 reactions and 2 genes.
The model file names no subsystems; reactions are grouped by the subsystem or pathway that their identifiers have in BiGG, VMH, KEGG or MetaCyc, so a group may be only a fragment of its pathway.

reaction | equation | compartment | EC | gene rule | PMID
B-ketoacyl synthetase (octadecanoate) | Acetyl-CoA + 23 H+ + 8 Malonyl-CoA + 16 NADPH -> 8 CO2 + 9 CoA + 7 H2O + 16 NADP+ + Octadecanoate (n-C18:0) | cytosol | 2.3.1.41 | WP_055573186.1 and WP_055692893.1 | -
B-ketoacyl synthetase (n-C18:1) | Acetyl-CoA + 22 H+ + 8 Malonyl-CoA + 15 NADPH -> 8 CO2 + 9 CoA + 7 H2O + 15 NADP+ + Octadecenoate (n-C18:1) | cytosol | - | WP_055573186.1 and WP_055692893.1 | -
B-ketoacyl synthetase (n-C16:1) | Acetyl-CoA + 19 H+ + 7 Malonyl-CoA + 13 NADPH -> 7 CO2 + 8 CoA + 6 H2O + Hexadecenoate (n-C16:1) + 13 NADP+ | cytosol | - | WP_055573186.1 and WP_055692893.1 | -